# Sphingolipid metabolism - Methylosinus sp. C49
KEGG pathway mecq00600
Organism: Methylosinus sp. C49 (Prokaryotes > Bacteria > Alphaproteobacteria > Methylosinus)
Projected from a reference pathway through KEGG orthologs, so not all of it need apply to this organism.
Class: Metabolism > Lipid metabolism

## Reactions
  Dihydroceramide => N-Acylsphingosine. Dihydroceramide + 2 Ferrocytochrome b5 + Oxygen + 2 H+ <=> N-Acylsphingosine + 2 Ferricytochrome b5 + 2 H2O (R06519, EC 1.14.19.17). Catalysed by sphingolipid 4-desaturase/C4-monooxygenase: MSC49_17560.
  3-Dehydrosphinganine => Oxidized ceramide. 3-Dehydrosphinganine + Acyl-CoA <=> Oxidized ceramide + CoA (R13552, EC 2.3.1.-). Catalysed by bacterial ceramide synthase: MSC49_17570.
